A KEGG organism pathway
Organism: Halomonas kashgarensis (Prokaryotes > Bacteria > other Gammaproteobacteria > Halomonas)
Derived from the reference map by orthology, which does not show that the pathway is active here.
Only part of this genome's gene assignments is listed here.

Reactions
* Aminoimidazole ribotide => 4-Amino-2-methyl-5-(phosphooxymethyl)pyrimidine. Aminoimidazole ribotide + S-Adenosyl-L-methionine <=> 4-Amino-2-methyl-5-(phosphooxymethyl)pyrimidine + 5'-Deoxyadenosine + L-Methionine + Formate + CO (R03472, EC 4.1.99.17). Catalysed by phosphomethylpyrimidine synthase: thiC (R5M92_01325).
* Thiamin monophosphate => Thiamine. Thiamin monophosphate + H2O <=> Thiamine + Orthophosphate (R02135, EC 3.1.3.100). Catalysed by ribosome biogenesis GTPase / thiamine phosphate phosphatase: rsgA (R5M92_07195).
* Thiamin diphosphate => Thiamin monophosphate. Thiamin diphosphate + H2O <=> Thiamin monophosphate + Orthophosphate (R00615, EC 3.6.1.-). Catalysed by ribosome biogenesis GTPase / thiamine phosphate phosphatase: rsgA.
* D-Glyceraldehyde 3-phosphate + Pyruvate => 1-Deoxy-D-xylulose 5-phosphate. Pyruvate + D-Glyceraldehyde 3-phosphate <=> 1-Deoxy-D-xylulose 5-phosphate + CO2 (R05636, EC 2.2.1.7). Catalysed by 1-deoxy-D-xylulose-5-phosphate synthase: dxs (R5M92_14840).

Name of this pathway: Thiamine metabolism - Halomonas kashgarensis
KEGG pathway hka00730
Class: Metabolism > Metabolism of cofactors and vitamins
